Glycogen biosynthesis in Methylobacter tundripaludum

Class: Glycan biosynthesis. Proteins placed by automatic annotation (unreviewed entries).

Member: glucose-1-phosphate adenylyltransferase (EC 2.7.7.27). Genes: glgC (B0F88_106120, A0A2S6H2Q6)
  alpha-D-glucose 1-phosphate + ATP + H(+) = ADP-alpha-D-glucose + diphosphate [RHEA:12120]
Member: starch synthase (EC 2.4.1.21). Genes: glgA (B0F88_106122, A0A2S6H2X1)
  [(1->4)-alpha-D-glucosyl](n) + ADP-alpha-D-glucose = [(1->4)-alpha-D-glucosyl](n+1) + ADP + H(+) [RHEA:18189]
Other members. Genes: glgB (B0F88_106121, A0A2S6H2Q5)
